# Ascorbate and aldarate metabolism - Mesitornis unicolor (brown roatelo)
KEGG pathway mui00053
Organism: Mesitornis unicolor (brown roatelo) (Eukaryotes > Animals > Birds > other Neoaves)
Genes are placed on KEGG's reference pathway by orthology. The organism may not use every step.
Class: Metabolism > Carbohydrate metabolism

Ascorbate biosynthesis, animals, glucose-1P => ascorbate (module M00129, complete in this genome):
1. D-Glucose 1-phosphate => UDP-glucose. UTP + D-Glucose 1-phosphate <=> Diphosphate + UDP-glucose (R00289, EC 2.7.7.9). Catalysed by UTP--glucose-1-phosphate uridylyltransferase: UGP2 (104534765).
2. UDP-glucose => UDP-glucuronate. UDP-glucose + H2O + 2 NAD+ <=> UDP-glucuronate + 2 NADH + 2 H+ (R00286, EC 1.1.1.22). Catalysed by UDPglucose 6-dehydrogenase: UGDH (104537369).
3. UDP-glucuronate <=> beta-D-Glucuronoside. UDP-glucuronate + ROH <=> UDP + beta-D-Glucuronoside (R01383, EC 2.4.1.17). Catalysed by glucuronosyltransferase: 104544272, 104547190, 104535820, 104547189.
4. beta-D-Glucuronoside => D-Glucuronate. H2O + beta-D-Glucuronoside <=> D-Glucuronate + Alcohol (R01478, EC 3.2.1.31). Catalysed by beta-glucuronidase: 104539837; klotho: KL (104546011).
5. D-Glucuronate <=> L-Gulonate. L-Gulonate + NADP+ <=> D-Glucuronate + NADPH + H+ (R01481, EC 1.1.1.2). Catalysed by alcohol dehydrogenase (NADP+): AKR1A1 (104534710).
6. L-Gulonate <=> L-Gulono-1,4-lactone. L-Gulono-1,4-lactone + H2O <=> L-Gulonate (R02933, EC 3.1.1.17). Catalysed by gluconolactonase: 104544560, 104544561.
7. L-Gulono-1,4-lactone => Ascorbate. L-Gulono-1,4-lactone + Oxygen <=> L-xylo-Hexulonolactone + Hydrogen peroxide (R03184, EC 1.1.3.8). Catalysed by L-gulonolactone oxidase: 104541127. Then: Ascorbate <=> L-xylo-Hexulonolactone (R00647). Non-enzymatic. Alternatively: L-Gulono-1,4-lactone + Oxygen <=> Ascorbate + Hydrogen peroxide (R10053, EC 1.1.3.8). Catalysed by L-gulonolactone oxidase: 104541127.

Further reactions:
- UDP-glucuronate => D-Glucuronate. UDP-glucuronate + H2O <=> UDP + D-Glucuronate (R08615, EC 2.4.1.17). Catalysed by glucuronosyltransferase: 104544272, 104547190, 104535820, 104547189.
- D-Glucuronolactone <=> D-Glucarate. D-Glucuronolactone + NAD+ + 2 H2O <=> D-Glucarate + NADH + H+ (R02957, EC 1.2.1.3). Catalysed by aldehyde dehydrogenase (NAD+): ALDH2 (104537141), ALDH3A2 (104548391); aldehyde dehydrogenase family 9 member A1: ALDH9A1 (104543235); aldehyde dehydrogenase family 7 member A1: ALDH7A1 (104543834).
- 2,5-Dioxopentanoate <=> 2-Oxoglutarate. 2,5-Dioxopentanoate + NADP+ + H2O <=> 2-Oxoglutarate + NADPH + H+ (R00264, EC 1.2.1.3). Catalysed by aldehyde dehydrogenase (NAD+): ALDH2, ALDH3A2.

Modules complete in this genome:
- Ascorbate biosynthesis, animals, glucose-1P => ascorbate (M00129)
